L-histidine biosynthesis in Paraburkholderia humisilvae

Class: Amino-acid biosynthesis. Proteins placed by automatic annotation (unreviewed entries).

Sub-pathway: L-histidine from 5-phospho-alpha-D-ribose 1-diphosphate
Step 1 of 9: ATP phosphoribosyltransferase (EC 2.4.2.17). Genes: hisG (LMG29542_03572, A0A6J5E2X0)
  1-(5-phospho-beta-D-ribosyl)-ATP + diphosphate = 5-phospho-alpha-D-ribose 1-diphosphate + ATP [RHEA:18473]
Step 2 of 9: phosphoribosyl-ATP diphosphatase (EC 3.6.1.31). Genes: hisE (LMG29542_03581, A0A6J5E2C5)
  1-(5-phospho-beta-D-ribosyl)-ATP + H2O = 1-(5-phospho-beta-D-ribosyl)-5'-AMP + diphosphate + H(+) [RHEA:22828]
Step 3 of 9: phosphoribosyl-AMP cyclohydrolase (EC 3.5.4.19); phosphoribosyl-ATP diphosphatase (EC 3.6.1.31). Genes: hisI (LMG29542_03580, A0A6J5DZF2)
  1-(5-phospho-beta-D-ribosyl)-5'-AMP + H2O = 1-(5-phospho-beta-D-ribosyl)-5-[(5-phospho-beta-D-ribosylamino)methylideneamino]imidazole-4-carboxamide [RHEA:20049]
  1-(5-phospho-beta-D-ribosyl)-ATP + H2O = 1-(5-phospho-beta-D-ribosyl)-5'-AMP + diphosphate + H(+) [RHEA:22828]
Step 4 of 9: 1-(5-phosphoribosyl)-5-[(5-phosphoribosylamino)methylideneamino]imidazole-4-carboxamide isomerase (EC 5.3.1.16). Genes: hisA (LMG29542_03578, A0A6J5E2V7)
  1-(5-phospho-beta-D-ribosyl)-5-[(5-phospho-beta-D-ribosylamino)methylideneamino]imidazole-4-carboxamide = 5-[(5-phospho-1-deoxy-D-ribulos-1-ylimino)methylamino]-1-(5-phospho-beta-D-ribosyl)imidazole-4-carboxamide [RHEA:15469]
Step 5 of 9: imidazole glycerol-phosphate synthase (EC 4.3.2.10). Genes: hisF (LMG29542_03579, A0A6J5DZ32)
  5-[(5-phospho-1-deoxy-D-ribulos-1-ylimino)methylamino]-1-(5-phospho-beta-D-ribosyl)imidazole-4-carboxamide + L-glutamine = D-erythro-1-(imidazol-4-yl)glycerol 3-phosphate + 5-amino-1-(5-phospho-beta-D-ribosyl)imidazole-4-carboxamide + L-glutamate + H(+) [RHEA:24793]
Step 5 of 9: imidazole glycerol-phosphate synthase (EC 4.3.2.10); glutaminase (EC 3.5.1.2). Genes: hisH (LMG29542_03577, A0A6J5E1Z2)
  5-[(5-phospho-1-deoxy-D-ribulos-1-ylimino)methylamino]-1-(5-phospho-beta-D-ribosyl)imidazole-4-carboxamide + L-glutamine = D-erythro-1-(imidazol-4-yl)glycerol 3-phosphate + 5-amino-1-(5-phospho-beta-D-ribosyl)imidazole-4-carboxamide + L-glutamate + H(+) [RHEA:24793]
  L-glutamine + H2O = L-glutamate + NH4(+) [RHEA:15889]
Step 6 of 9: imidazoleglycerol-phosphate dehydratase (EC 4.2.1.19). Genes: hisB (LMG29542_03575, A0A6J5DZD6)
  D-erythro-1-(imidazol-4-yl)glycerol 3-phosphate = 3-(imidazol-4-yl)-2-oxopropyl phosphate + H2O [RHEA:11040]
Step 7 of 9: histidinol-phosphate transaminase (EC 2.6.1.9). Genes: hisC2 (LMG29542_03574, A0A6J5DYW1), hisC_3 (LMG29542_05201, A0A6J5EH68), hisC_4 (LMG29542_05292, A0A6J5EK69)
  L-histidinol phosphate + 2-oxoglutarate = 3-(imidazol-4-yl)-2-oxopropyl phosphate + L-glutamate [RHEA:23744]
Step 9 of 9: histidinol dehydrogenase (EC 1.1.1.23). Genes: hisD (LMG29542_03573, A0A6J5E293)
  L-histidinol + 2 NAD(+) + H2O = L-histidine + 2 NADH + 3 H(+) [RHEA:20641]

Not placed at a step:
Other members. Genes: hisZ_1 (LMG29542_00498, A0A6J5D018)
